A KEGG organism pathway
Organism: Tenacibaculum ovolyticum (Prokaryotes > Bacteria > Bacteroidota > Tenacibaculum)
Genes are placed on KEGG's reference pathway by orthology. The organism may not use every step.

Reaction sequence 1:
1. UDP-N-acetyl-alpha-D-glucosamine => UDP-N-acetyl-2-amino-2-deoxy-D-glucuronate. UDP-N-acetyl-alpha-D-glucosamine + 2 NAD+ + H2O <=> UDP-N-acetyl-2-amino-2-deoxy-D-glucuronate + 2 NADH + 2 H+ (R00421, EC 1.1.1.136). Catalysed by UDP-N-acetyl-D-glucosamine/UDP-N-acetyl-D-galactosamine dehydrogenase: PG911_16310.
2. UDP-N-acetyl-2-amino-2-deoxy-D-glucuronate => UDP-2-acetamido-2-deoxy-alpha-D-ribo-hex-3-uluronate. UDP-N-acetyl-2-amino-2-deoxy-D-glucuronate + NAD+ <=> UDP-2-acetamido-2-deoxy-alpha-D-ribo-hex-3-uluronate + NADH + H+ (R10140, EC 1.1.1.335). Catalysed by UDP-N-acetyl-2-amino-2-deoxyglucuronate dehydrogenase: PG911_16305.
3. UDP-2-acetamido-2-deoxy-alpha-D-ribo-hex-3-uluronate => UDP-2-acetamido-3-amino-2,3-dideoxy-alpha-D-glucuronate. UDP-2-acetamido-2-deoxy-alpha-D-ribo-hex-3-uluronate + L-Glutamate <=> UDP-2-acetamido-3-amino-2,3-dideoxy-alpha-D-glucuronate + 2-Oxoglutarate (R10141, EC 2.6.1.98). Catalysed by UDP-2-acetamido-2-deoxy-ribo-hexuluronate aminotransferase: PG911_02915.
4. UDP-2-acetamido-3-amino-2,3-dideoxy-alpha-D-glucuronate => UDP-2,3-diacetamido-2,3-dideoxy-alpha-D-glucuronate. Acetyl-CoA + UDP-2-acetamido-3-amino-2,3-dideoxy-alpha-D-glucuronate <=> CoA + UDP-2,3-diacetamido-2,3-dideoxy-alpha-D-glucuronate (R10100, EC 2.3.1.201). Catalysed by UDP-2-acetamido-3-amino-2,3-dideoxy-glucuronate N-acetyltransferase: PG911_01135.
5. UDP-2,3-diacetamido-2,3-dideoxy-alpha-D-glucuronate <=> UDP-2,3-diacetamido-2,3-dideoxy-alpha-D-mannuronate (R09600, EC 5.1.3.23). Catalysed by UDP-GlcNAc3NAcA epimerase: wecB (PG911_13370).

Reaction sequence 2 (genes listed for only part of it):
1. D-Glucose 1-phosphate => dTDP-glucose. dTTP + D-Glucose 1-phosphate <=> Diphosphate + dTDP-glucose (R02328, EC 2.7.7.24). Catalysed by glucose-1-phosphate thymidylyltransferase: rfbA (PG911_16205), PG911_00270.
2. dTDP-glucose => dTDP-4-oxo-6-deoxy-D-glucose. dTDP-glucose <=> dTDP-4-oxo-6-deoxy-D-glucose + H2O (R06513, EC 4.2.1.46). Catalysed by dTDP-glucose 4,6-dehydratase: rfbB (PG911_16195).
3. dTDP-4-oxo-6-deoxy-D-glucose <=> dTDP-4-dehydro-beta-L-rhamnose (R06514, EC 5.1.3.13). Catalysed by dTDP-4-dehydrorhamnose 3,5-epimerase: rfbC (PG911_16200).
4. dTDP-4-dehydro-beta-L-rhamnose => dTDP-L-rhamnose. Reaction R02777. No gene is listed for this step.

Further reactions:
- UDP-N-acetyl-alpha-D-glucosamine => UDP-2-acetamido-2,6-dideoxy-beta-L-arabino-hexos-4-ulose. UDP-N-acetyl-alpha-D-glucosamine <=> UDP-2-acetamido-2,6-dideoxy-beta-L-arabino-hexos-4-ulose + H2O (R09697, EC 4.2.1.115). Catalysed by UDP-N-acetylglucosamine 4,6-dehydratase: pseB (PG911_16285).
- UDP-glucose => UDP-glucuronate. UDP-glucose + H2O + 2 NAD+ <=> UDP-glucuronate + 2 NADH + 2 H+ (R00286, EC 1.1.1.22). Catalysed by UDPglucose 6-dehydrogenase: PG911_16300.
- UDP-N-acetyl-D-galactosamine => UDP-N-acetyl-D-galactosaminuronic acid. UDP-N-acetyl-D-galactosamine + 2 NAD+ + H2O <=> UDP-N-acetyl-D-galactosaminuronic acid + 2 NADH + 2 H+ (R06894, EC 1.1.1.-). Catalysed by UDP-N-acetyl-D-glucosamine/UDP-N-acetyl-D-galactosamine dehydrogenase: PG911_16310.
- UDP-N-acetyl-alpha-D-glucosamine <=> UDP-N-acetyl-D-mannosamine (R00420, EC 5.1.3.14). Catalysed by UDP-N-acetylglucosamine 2-epimerase (non-hydrolysing): wecB (PG911_13385).
- D-Mannose 1-phosphate <=> GDP-mannose. GTP + D-Mannose 1-phosphate <=> Diphosphate + GDP-mannose (R00885, EC 2.7.7.13). Catalysed by mannose-1-phosphate guanylyltransferase: PG911_04770.

Other genes on the map:
- galE (PG911_16190): UDP-glucose 4-epimerase GalE [K01784; EC 5.1.3.2]
- manA (PG911_10555): mannose-6-phosphate isomerase, class I [K01809; EC 5.3.1.8]
- PG911_11550: mannose-6-phosphate isomerase [K01809; EC 5.3.1.8]

Compounds on the reference map, across all species:
UDP-glucose; UDP-N-acetyl-alpha-D-glucosamine; UDP-alpha-D-galactose; D-Fructose 6-phosphate; GDP-mannose; D-Glucose 1-phosphate; CMP-N-acetylneuraminate; UDP-glucuronate; UDP-N-acetyl-D-galactosamine; N-Acetylneuraminate; D-Mannose 6-phosphate; GDP-L-fucose; CDP-glucose; UDP-D-galacturonate; D-Mannose 1-phosphate; N-Acetyl-D-mannosamine; dTDP-4-dehydro-beta-L-rhamnose; dTDP-glucose; UDP-N-acetyl-D-mannosamine; CDP-4-dehydro-6-deoxy-D-glucose; GDP-4-dehydro-6-deoxy-D-mannose; CDP-abequose; UDP-L-iduronate; GDP-6-deoxy-D-talose; GDP-6-deoxy-D-mannose; dTDP-6-deoxy-beta-L-talose; dTDP-L-rhamnose; CDP-3,6-dideoxy-D-glucose; CDP-3,6-dideoxy-D-mannose; UDP-alpha-D-galactofuranose; dTDP-4-amino-4,6-dideoxy-D-glucose; CDP-4-dehydro-3,6-dideoxy-D-glucose; dTDP-4-amino-4,6-dideoxy-D-galactose; N-Acetyl-alpha-D-glucosamine 1-phosphate; UDP-N-acetyl-2-amino-2-deoxy-D-glucuronate; UDP-2-acetamido-4-dehydro-2,6-dideoxyglucose; UDP-2-acetamido-4-amino-2,4,6-trideoxy-alpha-D-glucose; dTDP-4-acetamido-4,6-dideoxy-D-glucose; UDP-N-acetyl-D-mannosaminouronate; dTDP-D-fucose; dTDP-4-oxo-6-deoxy-D-glucose; dTDP-3-oxo-6-deoxy-D-glucose; dTDP-3-amino-3,6-dideoxy-D-glucose; UDP-N-acetyl-D-galactosaminuronic acid; CDP-4-dehydro-3,6-dideoxy-D-glucose epimer; CDP-ascarylose; UDP-2,3-diacetamido-2,3-dideoxy-alpha-D-glucuronate; UDP-2,3-diacetamido-2,3-dideoxy-alpha-D-mannuronate; UDP-2-acetamido-2,6-dideoxy-beta-L-arabino-hexos-4-ulose; dTDP-3-amino-3,6-dideoxy-alpha-D-galactopyranose; dTDP-3-dehydro-6-deoxy-alpha-D-galactopyranose; UDP-4-amino-4,6-dideoxy-N-acetyl-beta-L-altrosamine; UDP-2,4-bis(acetamido)-2,4,6-trideoxy-beta-L-altropyranose; 2,4-Bis(acetamido)-2,4,6-trideoxy-beta-L-altropyranose; Pseudaminic acid; CMP-pseudaminic acid; dTDP-3-acetamido-3,6-dideoxy-alpha-D-galactopyranose; UDP-2-acetamido-3-amino-2,3-dideoxy-alpha-D-glucuronate; UDP-2-acetamido-2-deoxy-alpha-D-ribo-hex-3-uluronate; dTDP-4-acetamido-4,6-dideoxy-alpha-D-galactose; GDP-4-dehydro-3,6-dideoxy-alpha-D-mannose; GDP-beta-L-colitose; GDP-4-amino-4,6-dideoxy-alpha-D-mannose; GDP-4-acetamido-4,6-dideoxy-alpha-D-mannose; dTDP-alpha-D-fucofuranose; UDP-2-acetamido-2,6-dideoxy-beta-L-talose; UDP-2-acetamido-2,6-dideoxy-beta-L-lyxo-4-hexulose; UDP-N-acetyl-beta-L-fucosamine; UDP-2-acetamido-2-deoxy-alpha-D-galacturonamide; UDP-2,3-dideoxy-2-acetamido-3-acetamidino-alpha-D-mannuronic acid; UDP-2-acetamido-4-(D-alanylamino)-2,4,6-trideoxy-alpha-D-glucopyranose; UDP-2-acetamido-4-(D-alanylamino)-2,4,6-trideoxy-alpha-D-mannopyranose; 2-Acetamido-4-(D-alanylamino)-2,4,6-trideoxy-D-mannopyranose; 5-N-Acetyl-7-N-(D-alanyl)-legionaminic acid; CMP-5-N-acetyl-7-N-(D-alanyl)-legionaminic acid; UDP-2,4-diacetamido-2,4,6-trideoxy-beta-L-idose; UDP-2,4-diacetamido-2,4,6-trideoxy-beta-L-gulose; 2,4-Diacetamido-2,4,6-trideoxy-beta-L-gulose; 5,7-Diacetamido-3,5,7,9-tetradeoxy-L-glycero-D-galacto-non-2-ulosonic acid; CMP-5,7-diacetamido-3,5,7,9-tetradeoxy-L-glycero-D-galacto-non-2-ulosonic acid; dTDP-3-acetamido-3,6-dideoxy-alpha-D-glucose; UDP-2-acetamido-2,6-dideoxy-beta-L-mannose; UDP-2-acetamido-2,6-dideoxy-beta-L-glucose; UDP-2-acetamido-2,6-dideoxy-alpha-D-galactose; UDP-2-acetamido-2,6-dideoxy-alpha-D-glucose; UDP-2,6-dideoxy-2-acetamidino-beta-L-galactose; UDP-4-amino-4,6-dideoxy-N-acetyl-beta-L-idosamine; GDP-N-formyl-alpha-D-perosamine; UDP-2-acetamido-4-amino-2,4,6-trideoxy-D-galactose; UDP-2-acetamido-2-deoxy-L-altruronic acid

The pathway described above: O-Antigen nucleotide sugar biosynthesis - Tenacibaculum ovolyticum
KEGG pathway tov00541
Class: Metabolism > Glycan biosynthesis and metabolism

The O-antigen is a repetitive glycan polymer with a repeat unit of two to six sugar residues, and comprises the outermost and immunogenic domain of the lipopolysaccharide (map00540). Most of the sugar residues are derived from nucleotide sugars and the genes for their biosynthesis seem to be well conserved among Gram-negative bacterial species. They include UDP-sugars synthesized from Glc-1P via UDP-Glc or from GlcNAc-1P via UDP-GlcNAc, GDP-sugars synthesized from Fru-6P via GDP-Man, and dTDP-sugars and CDP-sugars synthesized from Glc-1P via dTDP-Glc and CDP-Glc, respectively. CMP-sugars are also synthesized from UDP-GlcNAc. The O-antigen nucleotide sugar biosynthesis genes often form gene clusters with glycosyltransferase genes and other processing genes such as for translocation and polymerization.

Modules complete in this genome:
- CMP-KDO biosynthesis, ribulose-5P => CMP-KDO (M00063)
- dTDP-L-Rha biosynthesis, Glc-1P => dTDP-L-Rha (M00793)
- UDP-ManNAc3NAcA biosynthesis, UDP-GlcNAc => UDP-ManNAc3NAcA (M01035)

Related pathways:
- Amino sugar and nucleotide sugar metabolism
